A KEGG organism pathway
Organism: Enterococcus dispar (Prokaryotes > Bacteria > Bacilli > Enterococcus)
Genes are placed on KEGG's reference pathway by orthology. The organism may not use every step.

Reaction sequence 1
1) L-Serine <=> O-Acetyl-L-serine. L-Serine + Acetyl-CoA <=> O-Acetyl-L-serine + CoA (R00586, EC 2.3.1.30). Catalysed by serine O-acetyltransferase: cysE (PML78_07065).
2) O-Acetyl-L-serine + Hydrogen sulfide => L-Cysteine. O-Acetyl-L-serine + Hydrogen sulfide <=> L-Cysteine + Acetate (R00897, EC 2.5.1.47). Catalysed by cysteine synthase: PML78_10300.

Reaction sequence 2 (genes listed for only part of it)
1) L-Aspartate => 4-Phospho-L-aspartate. ATP + L-Aspartate <=> ADP + 4-Phospho-L-aspartate (R00480, EC 2.7.2.4). Catalysed by aspartate kinase: PML78_04500.
2) 4-Phospho-L-aspartate => L-Aspartate 4-semialdehyde. L-Aspartate 4-semialdehyde + Orthophosphate + NADP+ <=> 4-Phospho-L-aspartate + NADPH + H+ (R02291, EC 1.2.1.11). Catalysed by aspartate-semialdehyde dehydrogenase: PML78_05030.
3) L-Aspartate 4-semialdehyde <=> L-Homoserine. L-Homoserine + NAD+ <=> L-Aspartate 4-semialdehyde + NADH + H+ (R01773, EC 1.1.1.3). Catalysed by homoserine dehydrogenase: PML78_03085. Alternatively: L-Homoserine + NADP+ <=> L-Aspartate 4-semialdehyde + NADPH + H+ (R01775, EC 1.1.1.3). Catalysed by homoserine dehydrogenase: PML78_03085.
4) L-Homoserine <=> O-Succinyl-L-homoserine. Reaction R01777. No gene is listed for this step.
5) O-Succinyl-L-homoserine => L-Cystathionine. Reaction R03260. No gene is listed for this step.
6) From the product of step 3: L-Homoserine => O-Phospho-L-homoserine. ATP + L-Homoserine <=> ADP + O-Phospho-L-homoserine (R01771, EC 2.7.1.39). Catalysed by homoserine kinase: thrB (PML78_03075).
7) O-Phospho-L-homoserine => L-Cystathionine. Reaction R13363. No gene is listed for this step.
8) L-Cystathionine => L-Homocysteine. L-Cystathionine + H2O <=> L-Homocysteine + Ammonia + Pyruvate (R01286, EC 4.4.1.13). Catalysed by cysteine-S-conjugate beta-lyase: PML78_10305; cysteine-S-conjugate beta-lyase: PML78_04815, PML78_07145.
9) L-Homocysteine => L-Methionine. Reaction R00946 or R04405. No gene is listed for this step.

Reaction sequence 3 (genes listed for only part of it)
1) L-Methionine => S-Adenosyl-L-methionine. Orthophosphate + Diphosphate + S-Adenosyl-L-methionine <=> ATP + L-Methionine + H2O (R00177, EC 2.5.1.6). Catalysed by S-adenosylmethionine synthetase: metK (PML78_06320).
2) S-Adenosyl-L-methionine <=> S-Adenosyl-L-homocysteine (R10404, EC 2.1.1.-). Catalysed by putative AdoMet-dependent methyltransferase: PML78_10310.
3) S-Adenosyl-L-homocysteine => S-Ribosyl-L-homocysteine. S-Adenosyl-L-homocysteine + H2O <=> S-Ribosyl-L-homocysteine + Adenine (R00194, EC 3.2.2.9). Catalysed by adenosylhomocysteine nucleosidase: PML78_05850.
4) S-Ribosyl-L-homocysteine => L-Homocysteine. S-Ribosyl-L-homocysteine <=> (S)-4,5-Dihydroxypentane-2,3-dione + L-Homocysteine (R01291, EC 4.4.1.21). Catalysed by S-ribosylhomocysteine lyase: PML78_10315.
5) L-Homocysteine => L-Cystathionine. Reaction R10305. No gene is listed for this step.
6) L-Cystathionine <=> L-Cysteine. Reaction R01001. No gene is listed for this step.

Further reactions
- 5'-Methylthioadenosine => 5-Methylthio-D-ribose. 5'-Methylthioadenosine + H2O <=> Adenine + 5-Methylthio-D-ribose (R01401, EC 3.2.2.9). Catalysed by adenosylhomocysteine nucleosidase: PML78_05850.
- S-Adenosyl-L-methionine => S-Adenosyl-L-homocysteine. S-Adenosyl-L-methionine + DNA cytosine <=> S-Adenosyl-L-homocysteine + 5-Methylcytosine in DNA (R04858, EC 2.1.1.37). Catalysed by DNA (cytosine-5)-methyltransferase 1: dcm (PML78_00350), dcm (PML78_04140), dcm (PML78_04160).
- 2-Oxobutanoate <=> (S)-2-Aminobutanoate. (S)-2-Aminobutanoate + 2-Oxoglutarate <=> 2-Oxobutanoate + L-Glutamate (R10991, EC 2.6.1.42). Catalysed by branched-chain amino acid aminotransferase: PML78_11795.
- L-Cysteine <=> Pyruvate. L-Cysteine + H2O <=> Hydrogen sulfide + Pyruvate + Ammonia (R00782, EC 4.4.1.13). Catalysed by cysteine-S-conjugate beta-lyase: PML78_10305; cysteine-S-conjugate beta-lyase: PML78_04815, PML78_07145.
- Mercaptopyruvate => 3-Mercaptolactate. 3-Mercaptolactate + NAD+ <=> Mercaptopyruvate + NADH + H+ (R03104, EC 1.1.1.27). Catalysed by L-lactate dehydrogenase: PML78_01770, PML78_06530.
- L-Cystine => Thiocysteine. L-Cystine + H2O <=> Pyruvate + Ammonia + Thiocysteine (R02408, EC 4.4.1.13). Catalysed by cysteine-S-conjugate beta-lyase: PML78_10305; cysteine-S-conjugate beta-lyase: PML78_04815, PML78_07145.
- L-Serine => Dehydroalanine. L-Serine <=> Dehydroalanine + H2O (R00590, EC 4.3.1.17). Catalysed by L-serine dehydratase: sdaAA (PML78_10925), sdaAB (PML78_10930).
- O-Phospho-L-serine <=> 3-Phosphonooxypyruvate. O-Phospho-L-serine + 2-Oxoglutarate <=> 3-Phosphonooxypyruvate + L-Glutamate (R04173, EC 2.6.1.52). Catalysed by phosphoserine aminotransferase: serC (PML78_05055).
- 3-Phosphonooxypyruvate <=> 3-Phospho-D-glycerate. 3-Phospho-D-glycerate + NAD+ <=> 3-Phosphonooxypyruvate + NADH + H+ (R01513, EC 1.1.1.95). Catalysed by D-3-phosphoglycerate dehydrogenase / 2-oxoglutarate reductase: PML78_05060.
- O-Phospho-L-serine => L-Cysteine. O-Phospho-L-serine + Hydrogen sulfide <=> L-Cysteine + Orthophosphate (R07274, EC 2.5.1.47). Catalysed by cysteine synthase: PML78_10300.
- L-Methionine S-oxide => L-Methionine. L-Methionine + Thioredoxin disulfide + H2O <=> L-Methionine S-oxide + Thioredoxin (R02025, EC 1.8.4.14). Catalysed by L-methionine (R)-S-oxide reductase: PML78_12240.

Other genes on the map
- cysK (PML78_00995): cysteine synthase

This pathway is Cysteine and methionine metabolism - Enterococcus dispar.
KEGG pathway eds00270
Class: Metabolism > Amino acid metabolism

Modules complete in this genome
- Cysteine biosynthesis, serine => cysteine (M00021)
